Pathway: Biosynthesis of various plant secondary metabolites - Streptococcus anginosus SA1
KEGG pathway sans00999
Organism: Streptococcus anginosus SA1 (Prokaryotes > Bacteria > Bacilli > Streptococcus)
Derived from the reference map by orthology, which does not show that the pathway is active here.
Class: Metabolism > Biosynthesis of other secondary metabolites

Reactions
L-Methionine => S-Adenosyl-L-methionine. Orthophosphate + Diphosphate + S-Adenosyl-L-methionine <=> ATP + L-Methionine + H2O (R00177, EC 2.5.1.6). Catalysed by S-adenosylmethionine synthetase: DK43_04890, DK43_05880.
3-Dehydroshikimate => 3,5-Dehydroshikimate. 3-Dehydroshikimate + NADP+ <=> 3,5-Dehydroshikimate + NADPH + H+ (R12885, EC 1.1.1.25). Catalysed by shikimate dehydrogenase: DK43_04870.
